# Methane metabolism - Burkholderia mallei NCTC 10247
KEGG pathway bmaz00680
Organism: Burkholderia mallei NCTC 10247 (Prokaryotes > Bacteria > Betaproteobacteria > Burkholderia)
Derived from the reference map by orthology, which does not show that the pathway is active here.
Class: Metabolism > Energy metabolism

[Serine biosynthesis, glycerate-3P => serine (module M00020, complete in this genome)]
1. 3-Phospho-D-glycerate => 3-Phosphonooxypyruvate. 3-Phospho-D-glycerate + NAD+ <=> 3-Phosphonooxypyruvate + NADH + H+ (R01513, EC 1.1.1.95). Catalysed by D-3-phosphoglycerate dehydrogenase / 2-oxoglutarate reductase: BM44_937.
2. 3-Phosphonooxypyruvate => O-Phospho-L-serine. O-Phospho-L-serine + 2-Oxoglutarate <=> 3-Phosphonooxypyruvate + L-Glutamate (R04173, EC 2.6.1.52). Catalysed by phosphoserine aminotransferase: serC (BM44_1736), serC (BM44_2794).
3. O-Phospho-L-serine => L-Serine. O-Phospho-L-serine + H2O <=> L-Serine + Orthophosphate (R00582, EC 3.1.3.3). Catalysed by phosphoserine phosphatase: serB (BM44_2020).

[Formaldehyde assimilation, xylulose monophosphate pathway (module M00344, partly present)]
1. Formaldehyde => Glycerone. Reaction R01440. No gene is listed for this step.
2. Glycerone => Glycerone phosphate. Reaction R01011. No gene is listed for this step.
3. Glycerone phosphate <=> D-Fructose 1,6-bisphosphate. D-Fructose 1,6-bisphosphate <=> Glycerone phosphate + D-Glyceraldehyde 3-phosphate (R01068, EC 4.1.2.13). Catalysed by fructose-bisphosphate aldolase, class II: fba (BM44_2930).
4. D-Fructose 1,6-bisphosphate => D-Fructose 6-phosphate. D-Fructose 1,6-bisphosphate + H2O <=> D-Fructose 6-phosphate + Orthophosphate (R00762, EC 3.1.3.11). Catalysed by fructose-1,6-bisphosphatase I: BM44_2829.

[Further reactions]
  Glycine => L-Serine. 5,10-Methylenetetrahydrofolate + Glycine + H2O <=> Tetrahydrofolate + L-Serine (R00945, EC 2.1.2.1). Catalysed by glycine hydroxymethyltransferase: BM44_1275, glyA2 (BM44_4014).
  2-Phospho-D-glycerate <=> Phosphoenolpyruvate. 2-Phospho-D-glycerate <=> Phosphoenolpyruvate + H2O (R00658, EC 4.2.1.11). Catalysed by enolase 1/2/3: eno (BM44_1681).
  Phosphoenolpyruvate => Oxaloacetate. Orthophosphate + Oxaloacetate <=> H2O + Phosphoenolpyruvate + CO2 (R00345, EC 4.1.1.31). Catalysed by phosphoenolpyruvate carboxylase: BM44_1573.
  Oxaloacetate => (S)-Malate. (S)-Malate + NAD+ <=> Oxaloacetate + NADH + H+ (R00342, EC 1.1.1.37). Catalysed by malate dehydrogenase: mdh (BM44_3263).
  Acetate <=> Acetyl phosphate. ATP + Acetate <=> ADP + Acetyl phosphate (R00315, EC 2.7.2.1). Catalysed by acetate kinase: ackA (BM44_3550).
  Acetyl phosphate <=> Acetyl-CoA. Acetyl-CoA + Orthophosphate <=> CoA + Acetyl phosphate (R00230, EC 2.3.1.8). Catalysed by phosphate acetyltransferase: BM44_3549.
  Acetate <=> Acetyl-CoA. ATP + Acetate + CoA <=> AMP + Diphosphate + Acetyl-CoA (R00235, EC 6.2.1.1). Catalysed by acetyl-CoA synthetase: BM44_2433, acs (BM44_3949).
  (2R)-3-Sulfolactate => 3-Sulfopyruvate. (2R)-3-Sulfolactate + NAD+ <=> 3-Sulfopyruvate + NADH + H+ (R07136, EC 1.1.1.37). Catalysed by malate dehydrogenase: mdh.
  D-Fructose 6-phosphate => D-Fructose 1,6-bisphosphate. ATP + D-Fructose 6-phosphate <=> ADP + D-Fructose 1,6-bisphosphate (R00756, EC 2.7.1.11). Catalysed by 6-phosphofructokinase 2: BM44_3551.
  L-Serine => 5,10-Methylenetetrahydromethanopterin. L-Serine + 5,6,7,8-Tetrahydromethanopterin <=> 5,10-Methylenetetrahydromethanopterin + Glycine + H2O (R09099, EC 2.1.2.1). Catalysed by glycine hydroxymethyltransferase: BM44_1275, glyA2.
  2-Phospho-D-glycerate <=> 3-Phospho-D-glycerate (R01518, EC 5.4.2.11). Catalysed by 2,3-bisphosphoglycerate-dependent phosphoglycerate mutase: gpmA (BM44_499); 2,3-bisphosphoglycerate-dependent phosphoglycerate mutase: BM44_775.
  Formate => CO2. Formate + NAD+ <=> H+ + CO2 + NADH (R00519, EC 1.17.1.9). Catalysed by formate dehydrogenase major subunit: BM44_2812, BM44_3198; formate dehydrogenase iron-sulfur subunit: BM44_2811, fdxH (BM44_3195); formate dehydrogenase subunit gamma: BM44_2810, BM44_3194.
  Pyruvate => Phosphoenolpyruvate. ATP + Pyruvate + H2O <=> AMP + Phosphoenolpyruvate + Orthophosphate (R00199, EC 2.7.9.2). Catalysed by pyruvate, water dikinase: ppsA (BM44_1818).
  Formaldehyde => Formate. Formaldehyde + NAD+ + H2O <=> Formate + NADH + H+ (R00604, EC 1.2.1.46). Catalysed by glutathione-independent formaldehyde dehydrogenase: fdhA (BM44_4012).
  S-(Hydroxymethyl)glutathione => S-Formylglutathione. S-(Hydroxymethyl)glutathione + NAD+ <=> S-Formylglutathione + NADH + H+ (R06983, EC 1.1.1.284). Catalysed by S-(hydroxymethyl)glutathione dehydrogenase / alcohol dehydrogenase: BM44_2904.
  S-Formylglutathione => Formate. S-Formylglutathione + H2O <=> Formate + Glutathione (R00527, EC 3.1.2.12). Catalysed by S-formylglutathione hydrolase: fghA (BM44_2903).

[Modules complete in this genome]
  Serine biosynthesis, glycerate-3P => serine (M00020)
